Clusters of the STRING functional association network
Organism: Corynebacterium efficiens

Mostly uncharacterized, incl. DNA N-glycosylase activity, and Glyoxalase/Bleomycin resistance protein/Dihydroxybiphenyl dioxygenase: BAC16951.1 (Putative ATP-dependent helicase); gene:10740532 (Putative acetyltransferase); BAC16953.1 (Hypothetical protein); gene:10740534 (Putative DNA-3-methyladenine glycosidase); BAC16955.1 (Conserved hypothetical protein); gene:10740536 (S4 RNA-binding domain-containing protein); BAC16957.1 (Conserved hypothetical protein); gene:10740538 (DNA_binding_1 domain-containing protein); gene:10740790 (Uncharacterized protein); BAC17203.1 (Conserved hypothetical protein); gene:10740792 (Uncharacterized protein); BAC17205.1 (Hypothetical protein); BAC17605.1 (Hypothetical protein); gene:10741198 (Uncharacterized protein); BAC17607.1 (Hypothetical protein); citE (Citrate lyase); gene:10741529 (Lactamase_B domain-containing protein); BAC17932.1 (Conserved hypothetical protein); BAC17954.1 (Conserved hypothetical protein); gene:10741553 (2-dehydropantoate 2-reductase); BAC17956.1 (Hypothetical protein); gene:10741555 (Putative phosphatase); gene:10741876 (Uncharacterized protein); BAC18272.1 (Hypothetical protein); gene:10742021 (Uncharacterized protein); gene:10742442 (HTH hxlR-type domain-containing protein); BAC18904.1 (Putative oxidoreductase); gene:10742548 (Putative regulatory protein); BAC18931.1 (Conserved hypothetical protein); gene:10742674 (Uncharacterized protein); gene:10742951 (Uncharacterized protein); BAC19462.1 (Conserved hypothetical protein); gene:10743100 (Excalibur domain-containing protein); BAC19464.1 (Hypothetical protein); gene:10743102 (Putative nodulin 21-related protein); BAC19466.1 (Conserved hypothetical protein); gene:10743104 (Putative 3-methyladenine-DNA glycosylase)
Mostly uncharacterized, incl. DNA N-glycosylase activity, and Glyoxalase/Bleomycin resistance protein/Dihydroxybiphenyl dioxygenase: BAC16951.1 (Putative ATP-dependent helicase); gene:10740532 (Putative acetyltransferase); BAC16953.1 (Hypothetical protein); gene:10740534 (Putative DNA-3-methyladenine glycosidase); BAC16955.1 (Conserved hypothetical protein); gene:10740536 (S4 RNA-binding domain-containing protein); BAC16957.1 (Conserved hypothetical protein); gene:10740538 (DNA_binding_1 domain-containing protein); gene:10740790 (Uncharacterized protein); BAC17203.1 (Conserved hypothetical protein); gene:10740792 (Uncharacterized protein); BAC17205.1 (Hypothetical protein); citE (Citrate lyase); gene:10741529 (Lactamase_B domain-containing protein); BAC17932.1 (Conserved hypothetical protein); BAC17954.1 (Conserved hypothetical protein); gene:10741553 (2-dehydropantoate 2-reductase); BAC17956.1 (Hypothetical protein); gene:10741555 (Putative phosphatase); gene:10741876 (Uncharacterized protein); BAC18272.1 (Hypothetical protein); gene:10742442 (HTH hxlR-type domain-containing protein); BAC18904.1 (Putative oxidoreductase); gene:10742674 (Uncharacterized protein); BAC19462.1 (Conserved hypothetical protein); gene:10743100 (Excalibur domain-containing protein); BAC19464.1 (Hypothetical protein); gene:10743102 (Putative nodulin 21-related protein); BAC19466.1 (Conserved hypothetical protein); gene:10743104 (Putative 3-methyladenine-DNA glycosylase)
Mostly uncharacterized, incl. Methyladenine glycosylase, and VIT family: BAC16951.1 (Putative ATP-dependent helicase); gene:10740532 (Putative acetyltransferase); BAC16953.1 (Hypothetical protein); gene:10740534 (Putative DNA-3-methyladenine glycosidase); BAC16955.1 (Conserved hypothetical protein); gene:10740536 (S4 RNA-binding domain-containing protein); BAC16957.1 (Conserved hypothetical protein); gene:10740538 (DNA_binding_1 domain-containing protein); citE (Citrate lyase); BAC17954.1 (Conserved hypothetical protein); gene:10741553 (2-dehydropantoate 2-reductase); BAC17956.1 (Hypothetical protein); gene:10741555 (Putative phosphatase); BAC18904.1 (Putative oxidoreductase); BAC19462.1 (Conserved hypothetical protein); gene:10743100 (Excalibur domain-containing protein); BAC19464.1 (Hypothetical protein); gene:10743102 (Putative nodulin 21-related protein); BAC19466.1 (Conserved hypothetical protein); gene:10743104 (Putative 3-methyladenine-DNA glycosylase)
Mixed, incl. Methyladenine glycosylase, and Helicase-associated domain: BAC16951.1 (Putative ATP-dependent helicase); gene:10740532 (Putative acetyltransferase); BAC16953.1 (Hypothetical protein); gene:10740534 (Putative DNA-3-methyladenine glycosidase); BAC16955.1 (Conserved hypothetical protein); gene:10740536 (S4 RNA-binding domain-containing protein); BAC16957.1 (Conserved hypothetical protein); gene:10740538 (DNA_binding_1 domain-containing protein); BAC17954.1 (Conserved hypothetical protein); gene:10741553 (2-dehydropantoate 2-reductase); BAC17956.1 (Hypothetical protein); gene:10741555 (Putative phosphatase); BAC18904.1 (Putative oxidoreductase); gene:10743104 (Putative 3-methyladenine-DNA glycosylase)
Mixed, incl. Helicase-associated domain, and L-methylmalonyl-CoA metabolic process: BAC16951.1 (Putative ATP-dependent helicase); gene:10740532 (Putative acetyltransferase); BAC16955.1 (Conserved hypothetical protein); gene:10740536 (S4 RNA-binding domain-containing protein); BAC16957.1 (Conserved hypothetical protein); gene:10740538 (DNA_binding_1 domain-containing protein)
Mixed, incl. Pantothenate biosynthesis, and NUDIX hydrolase, conserved site: BAC16953.1 (Hypothetical protein); BAC17954.1 (Conserved hypothetical protein); gene:10741553 (2-dehydropantoate 2-reductase); BAC17956.1 (Hypothetical protein); gene:10741555 (Putative phosphatase)
Mixed, incl. VIT family, and Band 7 domain: citE (Citrate lyase); BAC19462.1 (Conserved hypothetical protein); gene:10743100 (Excalibur domain-containing protein); BAC19464.1 (Hypothetical protein); gene:10743102 (Putative nodulin 21-related protein); BAC19466.1 (Conserved hypothetical protein)
Mixed, incl. HxlR-like helix-turn-helix, and DNA N-glycosylase activity: gene:10740790 (Uncharacterized protein); BAC17203.1 (Conserved hypothetical protein); gene:10740792 (Uncharacterized protein); BAC17205.1 (Hypothetical protein); gene:10742442 (HTH hxlR-type domain-containing protein); gene:10742674 (Uncharacterized protein)
Mixed, incl. Armadillo-type fold, and RutC-like superfamily: BAC17605.1 (Hypothetical protein); gene:10741198 (Uncharacterized protein); BAC17607.1 (Hypothetical protein); gene:10742021 (Uncharacterized protein); gene:10742548 (Putative regulatory protein); BAC18931.1 (Conserved hypothetical protein); gene:10742951 (Uncharacterized protein)
Mostly uncharacterized, incl. Response to nitrosative stress, and HTH ArsR-type DNA-binding domain: BAC17676.1 (Conserved hypothetical protein); gene:10741271 (Uncharacterized protein); BAC17734.1 (Conserved hypothetical protein); gene:10741331 (Uncharacterized protein); BAC17736.1 (Putative transport protein); BAC17738.1 (Conserved hypothetical protein); BAC18068.1 (Putative amino acid permease); BAC18441.1 (Conserved hypothetical protein); gene:10742051 (HTH marR-type domain-containing protein); BAC18699.1 (Conserved hypothetical protein); BAC18986.1 (Hypothetical protein); gene:10742608 (Uncharacterized protein); glyQS (Putative glycyl-tRNA synthetase); gene:10742610 (Putative transcription regulator); BAC18990.1 (Putative ferric uptake regulation protein); gene:10742958 (Putative regulatory protein); BAC19322.1 (Conserved hypothetical protein); gene:10742960 (Putative ABC transporter ATP-binding protein); BAC19324.1 (Conserved hypothetical protein); BAC19468.1 (Putative flavohemoprotein); gene:10743214 (Putative glycine betaine transport protein); BAC19577.1 (Putative transcription regulator); gene:10743216 (Uncharacterized protein); BAC19579.1 (Putative transport protein); BAC19581.1 (Hypothetical protein); gene:10743282 (UPF0371 protein CE2832); BAC19643.1 (Putative DNA-binding protein); BAC19645.1 (Conserved hypothetical protein)
Mixed, incl. Response to nitrosative stress, and Major Facilitator Superfamily: BAC17734.1 (Conserved hypothetical protein); gene:10741331 (Uncharacterized protein); BAC17736.1 (Putative transport protein); BAC17738.1 (Conserved hypothetical protein); BAC18068.1 (Putative amino acid permease); BAC18441.1 (Conserved hypothetical protein); gene:10742051 (HTH marR-type domain-containing protein); BAC18699.1 (Conserved hypothetical protein); BAC19468.1 (Putative flavohemoprotein); gene:10743214 (Putative glycine betaine transport protein); BAC19577.1 (Putative transcription regulator); gene:10743216 (Uncharacterized protein); BAC19579.1 (Putative transport protein); BAC19581.1 (Hypothetical protein); gene:10743282 (UPF0371 protein CE2832); BAC19643.1 (Putative DNA-binding protein); BAC19645.1 (Conserved hypothetical protein)
Mixed, incl. Response to nitrosative stress, and BCCT transporter family: BAC19468.1 (Putative flavohemoprotein); gene:10743214 (Putative glycine betaine transport protein); BAC19577.1 (Putative transcription regulator); gene:10743216 (Uncharacterized protein); BAC19579.1 (Putative transport protein); BAC19581.1 (Hypothetical protein)
Mixed, incl. RNA ligase activity, and Ferritin-like domain: BAC17734.1 (Conserved hypothetical protein); gene:10741331 (Uncharacterized protein); BAC17736.1 (Putative transport protein); BAC17738.1 (Conserved hypothetical protein); BAC18699.1 (Conserved hypothetical protein); gene:10743282 (UPF0371 protein CE2832); BAC19643.1 (Putative DNA-binding protein); BAC19645.1 (Conserved hypothetical protein)
Mostly uncharacterized, incl. Zinc ion transport, and Pyrimidine-containing compound catabolic process: BAC17676.1 (Conserved hypothetical protein); gene:10741271 (Uncharacterized protein); BAC18986.1 (Hypothetical protein); gene:10742608 (Uncharacterized protein); glyQS (Putative glycyl-tRNA synthetase); gene:10742610 (Putative transcription regulator); BAC18990.1 (Putative ferric uptake regulation protein); gene:10742958 (Putative regulatory protein); BAC19322.1 (Conserved hypothetical protein); gene:10742960 (Putative ABC transporter ATP-binding protein); BAC19324.1 (Conserved hypothetical protein)
Mixed, incl. aminoacyl-tRNA hydrolase activity, and TGS-like: pth (Peptidyl-tRNA hydrolase); pth-2 (Putative peptidyl-tRNA hydrolase); ychF (Ribosome-binding ATPase YchF); BAC18109.1 (Hypothetical protein); gene:10741711 (Putative medium-chain-fatty-acid--CoA ligase); rho (Putative transcription termination factor Rho); prfA (Peptide chain release factor 1); prmC (Putative protoporphyrinogen oxidase HemK); gene:10741715 (YrdC-like domain-containing protein); BAC18117.1 (Conserved hypothetical protein); gene:10741717 (Uncharacterized protein); coaE (Dephospho-CoA kinase); gene:10742854 (Uncharacterized protein)
Mixed, incl. Pyrimidine-containing compound catabolic process, and Anticodon-binding: BAC17676.1 (Conserved hypothetical protein); gene:10741271 (Uncharacterized protein); glyQS (Putative glycyl-tRNA synthetase); gene:10742610 (Putative transcription regulator); BAC18990.1 (Putative ferric uptake regulation protein)
Mostly uncharacterized, incl. PRC-barrel-like superfamily, and Galactosyltransferase, C-terminal: BAC16898.1 (Hypothetical protein); gene:10741313 (Putative oxidoreductase); BAC17719.1 (Conserved hypothetical protein); gene:10741315 (Putative transport protein); BAC17721.1 (Hypothetical protein); gene:10741383 (ABM domain-containing protein); BAC17788.1 (Conserved hypothetical protein); BAC17833.1 (Conserved hypothetical protein); gene:10741499 (Uncharacterized protein); BAC17902.1 (Putative transport protein); gene:10741501 (Putative sulfate transport protein); BAC17904.1 (Conserved hypothetical protein); gene:10741503 (Uncharacterized protein); BAC17962.1 (Conserved hypothetical protein); BAC18280.1 (Hypothetical protein); gene:10741886 (WcbI domain-containing protein); BAC18282.1 (Hypothetical protein); gene:10741888 (Putative sugar transferase); BAC18284.1 (Hypothetical protein); gene:10741890 (Uncharacterized protein); BAC18286.1 (Conserved hypothetical protein); gene:10741892 (Uncharacterized protein); BAC18288.1 (Hypothetical protein); gene:10741894 (Uncharacterized protein); BAC18290.1 (Conserved hypothetical protein); gene:10742290 (MDMPI_N domain-containing protein); gene:10742371 (Uncharacterized protein); BAC18918.1 (Conserved hypothetical protein); gene:10742537 (Uncharacterized protein); BAC18920.1 (Hypothetical protein); gene:10743138 (Uncharacterized protein); gene:10743176 (UPF0033 domain-containing protein); BAC19539.1 (Conserved hypothetical protein); gene:10743338 (Uncharacterized protein); BAC19699.1 (Hypothetical protein); gene:10743340 (Uncharacterized protein)
Mixed, incl. PRC-barrel-like superfamily, and Galactosyltransferase, C-terminal: BAC16898.1 (Hypothetical protein); gene:10741383 (ABM domain-containing protein); BAC17788.1 (Conserved hypothetical protein); BAC17833.1 (Conserved hypothetical protein); BAC18280.1 (Hypothetical protein); gene:10741886 (WcbI domain-containing protein); BAC18282.1 (Hypothetical protein); gene:10741888 (Putative sugar transferase); BAC18284.1 (Hypothetical protein); gene:10741890 (Uncharacterized protein); BAC18286.1 (Conserved hypothetical protein); gene:10741892 (Uncharacterized protein); BAC18288.1 (Hypothetical protein); gene:10741894 (Uncharacterized protein); BAC18290.1 (Conserved hypothetical protein); gene:10742290 (MDMPI_N domain-containing protein); BAC18918.1 (Conserved hypothetical protein); gene:10742537 (Uncharacterized protein); BAC18920.1 (Hypothetical protein); gene:10743138 (Uncharacterized protein); gene:10743338 (Uncharacterized protein); BAC19699.1 (Hypothetical protein); gene:10743340 (Uncharacterized protein)
Mixed, incl. Galactosyltransferase, C-terminal, and Bacterial photosynthetic reaction centre, H-chain, C-terminal: BAC16898.1 (Hypothetical protein); gene:10741383 (ABM domain-containing protein); BAC17788.1 (Conserved hypothetical protein); BAC17833.1 (Conserved hypothetical protein); BAC18280.1 (Hypothetical protein); gene:10741886 (WcbI domain-containing protein); BAC18282.1 (Hypothetical protein); gene:10741888 (Putative sugar transferase); BAC18284.1 (Hypothetical protein); gene:10741890 (Uncharacterized protein); BAC18286.1 (Conserved hypothetical protein); gene:10741892 (Uncharacterized protein); gene:10742290 (MDMPI_N domain-containing protein); BAC18918.1 (Conserved hypothetical protein); gene:10743138 (Uncharacterized protein); gene:10743338 (Uncharacterized protein); BAC19699.1 (Hypothetical protein); gene:10743340 (Uncharacterized protein)
Mixed, incl. Bacterial photosynthetic reaction centre, H-chain, C-terminal, and Virulence factor BrkB: BAC17833.1 (Conserved hypothetical protein); BAC18918.1 (Conserved hypothetical protein); gene:10743138 (Uncharacterized protein); gene:10743338 (Uncharacterized protein); BAC19699.1 (Hypothetical protein); gene:10743340 (Uncharacterized protein)
Mixed, incl. RF-1 domain, and Rho termination factor, N-terminal: rho (Putative transcription termination factor Rho); prfA (Peptide chain release factor 1); prmC (Putative protoporphyrinogen oxidase HemK); BAC18117.1 (Conserved hypothetical protein); gene:10741717 (Uncharacterized protein)
Galactosyltransferase, C-terminal, and Glycosyl transferase, family 28, C-terminal: BAC18280.1 (Hypothetical protein); gene:10741886 (WcbI domain-containing protein); gene:10741888 (Putative sugar transferase); BAC18284.1 (Hypothetical protein); gene:10741890 (Uncharacterized protein)
Mixed, incl. SLC26A/SulP transporter, and Protein of unknown function DUF485: gene:10741499 (Uncharacterized protein); BAC17902.1 (Putative transport protein); gene:10741501 (Putative sulfate transport protein); BAC17904.1 (Conserved hypothetical protein); gene:10741503 (Uncharacterized protein)
Mostly uncharacterized, incl. Cation efflux family, and Short-chain dehydrogenase/reductase SDR: gene:10740455 (Uncharacterized protein); gene:10740618 (Uncharacterized protein); gene:10740835 (Uncharacterized protein); BAC17248.1 (Conserved hypothetical protein); gene:10740850 (Uncharacterized protein); BAC17912.1 (Conserved hypothetical protein); gene:10741511 (Putative phosphotransferase); BAC17914.1 (Conserved hypothetical protein); gene:10741513 (Putative magnesium chelatase); BAC17916.1 (Conserved hypothetical protein); gene:10741515 (PI3K/PI4K domain-containing protein); BAC17918.1 (Conserved hypothetical protein); gene:10741517 (Uncharacterized protein); BAC17920.1 (Conserved hypothetical protein); gene:10741519 (Putative 3-alpha-hydroxysteroid dehydrogenase); BAC17922.1 (Putative oxidoreductase); gene:10741521 (Uncharacterized protein); gene:10741533 (Putative glutathione-dependent aldehyde dehydrogenase); gene:10741928 (Uncharacterized protein); gene:10742533 (Uncharacterized protein); BAC19474.1 (Putative transport protein); gene:10743113 (PBPb domain-containing protein); BAC19476.1 (Hypothetical protein); BAC19496.1 (Conserved hypothetical protein); gene:10743135 (Uncharacterized protein)
Mixed, incl. Cation efflux family, and DJ-1/PfpI: gene:10740455 (Uncharacterized protein); gene:10740618 (Uncharacterized protein); gene:10740835 (Uncharacterized protein); BAC17248.1 (Conserved hypothetical protein); gene:10740850 (Uncharacterized protein); BAC17922.1 (Putative oxidoreductase); gene:10741533 (Putative glutathione-dependent aldehyde dehydrogenase); gene:10741928 (Uncharacterized protein); gene:10742533 (Uncharacterized protein); BAC19474.1 (Putative transport protein); gene:10743113 (PBPb domain-containing protein); BAC19476.1 (Hypothetical protein); BAC19496.1 (Conserved hypothetical protein); gene:10743135 (Uncharacterized protein)
Cation efflux family, and BCCT transporter family: gene:10740618 (Uncharacterized protein); gene:10740850 (Uncharacterized protein); BAC19474.1 (Putative transport protein); gene:10743113 (PBPb domain-containing protein); BAC19476.1 (Hypothetical protein)
Mixed, incl. DJ-1/PfpI, and Predicted membrane protein (DUF2254): gene:10740455 (Uncharacterized protein); gene:10740835 (Uncharacterized protein); BAC17248.1 (Conserved hypothetical protein); gene:10742533 (Uncharacterized protein); BAC19496.1 (Conserved hypothetical protein); gene:10743135 (Uncharacterized protein)
Mostly uncharacterized, incl. Nucleoplasm, and Short chain dehydrogenase: BAC17912.1 (Conserved hypothetical protein); gene:10741511 (Putative phosphotransferase); BAC17914.1 (Conserved hypothetical protein); gene:10741513 (Putative magnesium chelatase); BAC17916.1 (Conserved hypothetical protein); gene:10741515 (PI3K/PI4K domain-containing protein); BAC17918.1 (Conserved hypothetical protein); gene:10741517 (Uncharacterized protein); BAC17920.1 (Conserved hypothetical protein); gene:10741519 (Putative 3-alpha-hydroxysteroid dehydrogenase); gene:10741521 (Uncharacterized protein)
Mixed, incl. Nucleoplasm, and Aminoglycoside phosphotransferase: gene:10741511 (Putative phosphotransferase); BAC17914.1 (Conserved hypothetical protein); gene:10741513 (Putative magnesium chelatase); BAC17916.1 (Conserved hypothetical protein); gene:10741515 (PI3K/PI4K domain-containing protein); BAC17918.1 (Conserved hypothetical protein)
Mixed, incl. FMN-binding split barrel, and Peroxidase activity: gene:10741299 (Uncharacterized protein); BAC18181.1 (Conserved hypothetical protein); gene:10741781 (Putative oxidoreductase); BAC18183.1 (Hypothetical protein); gene:10741783 (Putative cation efflux system protein); BAC18185.1 (Conserved hypothetical protein); gene:10741785 (Uncharacterized protein); BAC18187.1 (Hypothetical protein); gene:10741789 (Uncharacterized protein); BAC18191.1 (Conserved hypothetical protein); gene:10741791 (Uncharacterized protein); gene:10741793 (Uncharacterized protein); BAC18195.1 (Putative DNA polymerase III epsilon subunit); gene:10741795 (Uncharacterized protein); BAC18197.1 (Conserved hypothetical protein); BAC18980.1 (Putative guanyl-specific ribonuclease); gene:10742602 (Uncharacterized protein); gene:10743358 (Putative organic hydroperoxide resistance protein); BAC19719.1 (Putative transcription regulator)
Mixed, incl. FMN-binding split barrel, and Fumarylacetoacetase-like, C-terminal: BAC18181.1 (Conserved hypothetical protein); gene:10741781 (Putative oxidoreductase); BAC18183.1 (Hypothetical protein); gene:10741783 (Putative cation efflux system protein); BAC18185.1 (Conserved hypothetical protein); gene:10741789 (Uncharacterized protein); BAC18191.1 (Conserved hypothetical protein); gene:10741791 (Uncharacterized protein); gene:10741793 (Uncharacterized protein); BAC18195.1 (Putative DNA polymerase III epsilon subunit); gene:10741795 (Uncharacterized protein); BAC18197.1 (Conserved hypothetical protein)
Mixed, incl. Fumarylacetoacetase-like, C-terminal, and Putative nucleotidyltransferase substrate binding domain: gene:10741791 (Uncharacterized protein); gene:10741793 (Uncharacterized protein); BAC18195.1 (Putative DNA polymerase III epsilon subunit); gene:10741795 (Uncharacterized protein); BAC18197.1 (Conserved hypothetical protein)
Mixed, incl. Sterol catabolic process, and Cation efflux family: BAC18181.1 (Conserved hypothetical protein); gene:10741781 (Putative oxidoreductase); BAC18183.1 (Hypothetical protein); gene:10741783 (Putative cation efflux system protein); BAC18185.1 (Conserved hypothetical protein)
Mixed, incl. Regulation of growth, and OsmC/Ohr family: gene:10741299 (Uncharacterized protein); gene:10741785 (Uncharacterized protein); BAC18187.1 (Hypothetical protein); gene:10743358 (Putative organic hydroperoxide resistance protein); BAC19719.1 (Putative transcription regulator)
Mixed, incl. Transposase activity, and Response to antibiotic: BAC16876.1 (Hypothetical protein); gene:10740457 (Uncharacterized protein); BAC16878.1 (Hypothetical protein); gene:10740459 (Putative ribosomal protein S6 modification protein); BAC17059.1 (Putative transposase); gene:10740646 (Uncharacterized protein); BAC17187.1 (Putative transposase); BAC17201.1 (Conserved hypothetical protein); BAC17237.1 (Conserved hypothetical protein); gene:10740880 (FAD_binding_3 domain-containing protein); gene:10740908 (Putative transposase); BAC17317.1 (Putative transposase); gene:10740910 (annotation not available); BAC17319.1 (Putative transposase); gene:10740912 (DEDD_Tnp_IS110 domain-containing protein); BAC17321.1 (Putative transposase); gene:10740914 (Putative DNA-binding protein); BAC17725.1 (Putative transposase); BAC17910.1 (Hypothetical protein); gene:10741509 (Putative ABC transporter ATP-binding protein); BAC18101.1 (Insertion element conserved hypothetical protein); gene:10741821 (Putative transposase); BAC18308.1 (Putative transposase); gene:10742083 (Uncharacterized protein); BAC18475.1 (Putative transposase); gene:10742087 (NAD(P)-bd_dom domain-containing protein); BAC18477.1 (Hypothetical protein); gene:10742089 (UPF0237 protein CE1668); BAC18479.1 (Conserved hypothetical protein); gene:10742091 (Putative cation-transporting P-type ATPase); BAC18481.1 (Conserved hypothetical protein); gene:10742093 (UPF0337 protein CE1672); BAC18483.1 (Conserved hypothetical protein); gene:10742095 (RibD_C domain-containing protein); nrdR (Transcriptional repressor NrdR); BAC18631.1 (Putative transposase); gene:10742250 (Uncharacterized protein); BAC18754.1 (Putative transposase); gene:10742373 (annotation not available); gene:10742465 (Putative ABC transporter ATP-binding protein); BAC18848.1 (Putative ABC transporter permease protein); BAC18854.1 (Hypothetical protein); gene:10742721 (annotation not available); gene:10743207 (annotation not available); BAC19570.1 (Conserved hypothetical protein); gene:10743209 (Putative transport protein); BAC19625.1 (Conserved hypothetical protein); BAC19627.1 (Hypothetical protein); gene:10743316 (Uncharacterized protein); BAC19677.1 (Hypothetical protein); gene:10743324 (Putative ABC transporter ATP-binding protein); BAC19685.1 (Putative membrane protein); gene:10743326 (Putative iron-sulfur protein)
Mostly uncharacterized, incl. Dihydrofolate reductase activity, and Response to antibiotic: BAC16876.1 (Hypothetical protein); gene:10740457 (Uncharacterized protein); BAC16878.1 (Hypothetical protein); gene:10740459 (Putative ribosomal protein S6 modification protein); BAC17237.1 (Conserved hypothetical protein); gene:10740880 (FAD_binding_3 domain-containing protein); gene:10742087 (NAD(P)-bd_dom domain-containing protein); BAC18477.1 (Hypothetical protein); gene:10742089 (UPF0237 protein CE1668); BAC18479.1 (Conserved hypothetical protein); gene:10742091 (Putative cation-transporting P-type ATPase); BAC18481.1 (Conserved hypothetical protein); gene:10742093 (UPF0337 protein CE1672); BAC18483.1 (Conserved hypothetical protein); gene:10742095 (RibD_C domain-containing protein); gene:10742465 (Putative ABC transporter ATP-binding protein); BAC18848.1 (Putative ABC transporter permease protein); BAC18854.1 (Hypothetical protein); gene:10743207 (annotation not available); BAC19570.1 (Conserved hypothetical protein); gene:10743209 (Putative transport protein); BAC19625.1 (Conserved hypothetical protein); BAC19627.1 (Hypothetical protein); gene:10743316 (Uncharacterized protein); BAC19677.1 (Hypothetical protein); gene:10743324 (Putative ABC transporter ATP-binding protein); BAC19685.1 (Putative membrane protein); gene:10743326 (Putative iron-sulfur protein)
